One subsystem of EMBL GEMs Desulfovibrio salexigens DSM 2638, a genome-scale metabolic model of Desulfovibrio salexigens DSM 2638: 9 reactions and 16 genes.
The model file names no subsystems; reactions are grouped by the subsystem or pathway that their identifiers have in BiGG, VMH, KEGG or MetaCyc, so a group may be only a fragment of its pathway.

1. Acetate kinase, EC 2.7.2.15
   Acetate + ATP <-> Acetyl phosphate + ADP  (cytosol)
   Genes: WP_015851890.1 or WP_015852441.1

2. Phosphotransacetylase, EC 2.3.1.8
   Acetyl-CoA + Phosphate <-> Acetyl phosphate + CoA  (cytosol)
   Genes: WP_015851358.1 or WP_015852442.1

3. Acetyl-CoA synthetase, EC 6.2.1.1
   Acetate + ATP + CoA -> Acetyl-CoA + AMP + Diphosphate  (cytosol)
   Genes: WP_015852697.1

4. Acetaldehyde dehydrogenase (acetylating), EC 1.2.1.10
   Acetaldehyde + CoA + NAD+ <-> Acetyl-CoA + H+ + NADH  (cytosol)
   Genes: WP_015850357.1

5. Alcohol dehydrogenase (ethanol), EC 1.1.1.71
   Ethanol + NAD+ <-> Acetaldehyde + H+ + NADH  (cytosol)
   Genes: WP_012765877.1 or WP_015850366.1 or WP_015852409.1

6. Aldose reductase (acetol)
   Acetol + H+ + NADPH -> (S)-Propane-1,2-diol + NADP+  (cytosol)

7. Oxaloacetate decarboxylase, EC 4.1.1.3
   H+ + Oxaloacetate -> CO2 + Pyruvate  (cytosol)
   Genes: WP_085930724.1 or (WP_015850665.1 and WP_085930724.1)

8. Pyruvate formate lyase, EC 2.3.1.54
   CoA + Pyruvate -> Acetyl-CoA + Formate  (cytosol)
   Genes: (WP_015850354.1 and WP_015850355.1) or (WP_015851967.1 and WP_015851968.1)

9. Pyruvate decarboxylase, EC 4.1.1.1
   H+ + Pyruvate -> Acetaldehyde + CO2  (cytosol)
   Genes: WP_015852534.1

Subsystem: Pyruvate metabolism